A KEGG organism pathway
Organism: Acidithiobacillus sulfuriphilus (Prokaryotes > Bacteria > other Pseudomonadota > Acidithiobacillus)
Genes are placed on KEGG's reference pathway by orthology. The organism may not use every step.
Only part of this genome's gene assignments is listed here.

[Reaction sequence 1 (genes listed for only part of it)]
Step 1: 5-Phospho-alpha-D-ribose 1-diphosphate <=> 1-(5-Phospho-D-ribosyl)-ATP. 1-(5-Phospho-D-ribosyl)-ATP + Diphosphate <=> ATP + 5-Phospho-alpha-D-ribose 1-diphosphate (R01071, EC 2.4.2.17). Catalysed by ATP phosphoribosyltransferase: hisG (EC580_001510).
Step 2: 1-(5-Phospho-D-ribosyl)-ATP => Phosphoribosyl-AMP. 1-(5-Phospho-D-ribosyl)-ATP + H2O <=> Phosphoribosyl-AMP + Diphosphate (R04035, EC 3.6.1.31). Catalysed by phosphoribosyl-AMP cyclohydrolase / phosphoribosyl-ATP pyrophosphohydrolase: hisIE (EC580_001475).
Step 3: Phosphoribosyl-AMP => 5-(5-Phospho-D-ribosylaminoformimino)-1-(5-phosphoribosyl)-imidazole-4-carboxamide. Phosphoribosyl-AMP + H2O <=> 5-(5-Phospho-D-ribosylaminoformimino)-1-(5-phosphoribosyl)-imidazole-4-carboxamide (R04037, EC 3.5.4.19). Catalysed by phosphoribosyl-AMP cyclohydrolase / phosphoribosyl-ATP pyrophosphohydrolase: hisIE.
Step 4: 5-(5-Phospho-D-ribosylaminoformimino)-1-(5-phosphoribosyl)-imidazole-4-carboxamide => N-(5'-Phospho-D-1'-ribulosylformimino)-5-amino-1-(5''-phospho-D-ribosyl)-4-imidazolecarboxamide. Reaction R04640.
Step 5: N-(5'-Phospho-D-1'-ribulosylformimino)-5-amino-1-(5''-phospho-D-ribosyl)-4-imidazolecarboxamide => D-erythro-1-(Imidazol-4-yl)glycerol 3-phosphate. N-(5'-Phospho-D-1'-ribulosylformimino)-5-amino-1-(5''-phospho-D-ribosyl)-4-imidazolecarboxamide + L-Glutamine <=> D-erythro-1-(Imidazol-4-yl)glycerol 3-phosphate + 1-(5'-Phosphoribosyl)-5-amino-4-imidazolecarboxamide + L-Glutamate (R04558, EC 4.3.2.10). Catalysed by imidazole glycerol-phosphate synthase subunit HisF: hisF (EC580_001480); imidazole glycerol-phosphate synthase subunit HisH: hisH (EC580_001490).
Step 6: D-erythro-1-(Imidazol-4-yl)glycerol 3-phosphate => 3-(Imidazol-4-yl)-2-oxopropyl phosphate. Reaction R03457.
Step 7: 3-(Imidazol-4-yl)-2-oxopropyl phosphate <=> L-Histidinol phosphate. L-Histidinol phosphate + 2-Oxoglutarate <=> 3-(Imidazol-4-yl)-2-oxopropyl phosphate + L-Glutamate (R03243, EC 2.6.1.9). Catalysed by histidinol-phosphate aminotransferase: hisC (EC580_001500), hisC (EC580_009505).
Step 8: L-Histidinol phosphate => L-Histidinol. Reaction R03013.
Step 9: L-Histidinol => L-Histidinal. L-Histidinol + NAD+ <=> L-Histidinal + NADH + H+ (R03012, EC 1.1.1.23). Catalysed by histidinol dehydrogenase: hisD (EC580_001505).
Step 10: L-Histidinal => L-Histidine. L-Histidinal + H2O + NAD+ <=> L-Histidine + NADH + H+ (R01163, EC 1.1.1.23). Catalysed by histidinol dehydrogenase: hisD.

[Further reactions]
* L-Glutamate + L-Cysteine => gamma-L-Glutamyl-L-cysteine. ATP + L-Glutamate + L-Cysteine <=> ADP + Orthophosphate + gamma-L-Glutamyl-L-cysteine (R00894, EC 6.3.2.2). Catalysed by glutamate---cysteine ligase: gshA (EC580_001420).

Name of this pathway: Histidine metabolism - Acidithiobacillus sulfuriphilus
KEGG pathway asuu00340
Class: Metabolism > Amino acid metabolism

[Modules complete in this genome]
* Histidine biosynthesis, PRPP => histidine (M00026)
